Organism: Lentibacillus persicus. Proteins placed by automatic annotation (unreviewed entries).

Sub-pathway: 2,5-dioxopentanoate from D-glucarate
Step 1 of 2: glucarate dehydratase (EC 4.2.1.40). Genes: SAMN05216238_11447 (A0A1I2A2Z9)
  D-glucarate = 5-dehydro-4-deoxy-D-glucarate + H2O [RHEA:14573]
Step 2 of 2: 5-dehydro-4-deoxyglucarate dehydratase (EC 4.2.1.41). Genes: SAMN05216238_11442 (A0A1I2A214)
  5-dehydro-4-deoxy-D-glucarate + H(+) = 2,5-dioxopentanoate + CO2 + H2O [RHEA:24608]

Pathway: D-glucarate degradation (carbohydrate acid metabolism) in Lentibacillus persicus.
